Protein glycosylation in Capitella teleta

Class: Protein modification. Proteins placed by automatic annotation (unreviewed entries).

Member: alpha-1,3-mannosyl-glycoprotein 2-beta-N-acetylglucosaminyltransferase (EC 2.4.1.101). Genes: CapteG149783 (R7U0A7), CapteG200210 (R7V376), CapteG220050 (R7V7X2)
  N(4)-(alpha-D-Man-(1->3)-[alpha-D-Man-(1->3)-[alpha-D-Man-(1->6)]-alpha-D-Man-(1->6)]-beta-D-Man-(1->4)-beta-D-GlcNAc-(1->4)-beta-D-GlcNAc)-L-asparaginyl-[protein] (N-glucan mannose isomer 5A1,2) + UDP-N-acetyl-alpha-D-glucosamine = N(4)-{beta-D-GlcNAc-(1->2)-alpha-D-Man-(1->3)-[alpha-D-Man-(1->3)-[alpha-D-Man-(1->6)]-alpha-D-Man-(1->6)]-beta-D-Man-(1->4)-beta-D-GlcNAc-(1->4)-beta-D-GlcNAc}-L-asparaginyl-[protein] + UDP + H(+) [RHEA:11456]
Member: alpha-1,6-mannosyl-glycoprotein 2-beta-N-acetylglucosaminyltransferase (EC 2.4.1.143). Genes: CapteG23404 (R7V5T3), CapteG195913 (R7VGI0)
  an N(4)-{beta-D-GlcNAc-(1->2)-alpha-D-Man-(1->3)-[alpha-D-Man-(1->6)]-beta-D-Man-(1->4)-beta-D-GlcNAc-(1->4)-beta-D-GlcNAc}-L-asparaginyl-[protein] + UDP-N-acetyl-alpha-D-glucosamine = N(4)-{beta-D-GlcNAc-(1->2)-alpha-D-Man-(1->3)-[beta-D-GlcNAc-(1->2)-alpha-D-Man-(1->6)]-beta-D-Man-(1->4)-beta-D-GlcNAc-(1->4)-beta-D-GlcNAc}-L-asparaginyl-[protein] + UDP + H(+) [RHEA:12941]
Member: glycoprotein 6-alpha-L-fucosyltransferase (EC 2.4.1.68). Genes: CapteG97586 (R7UEM1)
  N(4)-{beta-D-GlcNAc-(1->2)-alpha-D-Man-(1->3)-[beta-D-GlcNAc-(1->2)-alpha-D-Man-(1->6)]-beta-D-Man-(1->4)-beta-D-GlcNAc-(1->4)-beta-D-GlcNAc}-L-asparaginyl-[protein] + GDP-beta-L-fucose = an N(4)-{beta-D-GlcNAc-(1->2)-alpha-D-Man-(1->3)-[beta-D-GlcNAc-(1->2)-alpha-D-Man-(1->6)]-beta-D-Man-(1->4)-beta-D-GlcNAc-(1->4)-[alpha-L-Fuc-(1->6)]-beta-D-GlcNAc}-L-asparaginyl-[protein] + GDP + H(+) [RHEA:12985]
Member: UDP-N-acetylglucosamine--dolichyl-phosphate N-acetylglucosaminephosphotransferase (EC 2.7.8.15). Genes: CapteG171012 (R7U1S9)
  a di-trans,poly-cis-dolichyl phosphate + UDP-N-acetyl-alpha-D-glucosamine = an N-acetyl-alpha-D-glucosaminyl-diphospho-di-trans,poly-cis-dolichol + UMP [RHEA:13289]
Member: dolichyldiphosphatase (EC 3.6.1.43). Genes: CapteG219287 (R7TWW6)
  a di-trans,poly-cis-dolichyl diphosphate + H2O = a di-trans,poly-cis-dolichyl phosphate + phosphate + H(+) [RHEA:14385]
Member: xylosylprotein 4-beta-galactosyltransferase (EC 2.4.1.133). Genes: CapteG75285 (R7TAB9)
  3-O-(beta-D-xylosyl)-L-seryl-[protein] + UDP-alpha-D-galactose = 3-O-(beta-D-galactosyl-(1->4)-beta-D-xylosyl)-L-seryl-[protein] + UDP + H(+) [RHEA:15297]
Member: alpha-1,6-mannosyl-glycoprotein 6-beta-N-acetylglucosaminyltransferase (EC 2.4.1.155). Genes: CapteG225115 (R7T9E6), CapteG172402 (R7VAM7)
  N(4)-{beta-D-GlcNAc-(1->2)-[beta-D-GlcNAc-(1->4)]-alpha-D-Man-(1->3)-[beta-D-GlcNAc-(1->2)-alpha-D-Man-(1->6)]-beta-D-Man-(1->4)-beta-D-GlcNAc-(1->4)-beta-D-GlcNAc}-L-asparaginyl-[protein] + UDP-N-acetyl-alpha-D-glucosamine = N(4)-{beta-D-GlcNAc-(1->2)-[beta-D-GlcNAc-(1->4)]-alpha-D-Man-(1->3)-[beta-D-GlcNAc-(1->2)-[beta-D-GlcNAc-(1->6)]-alpha-D-Man-(1->6)]-beta-D-Man-(1->4)-beta-D-GlcNAc-(1->4)-beta-D-GlcNAc}-L-asparaginyl-[protein] + UDP + H(+) [RHEA:16921]
Member: dolichyl-phosphate beta-D-mannosyltransferase (EC 2.4.1.83). Genes: CapteG150079 (R7T3I3)
  a di-trans,poly-cis-dolichyl phosphate + GDP-alpha-D-mannose = a di-trans,poly-cis-dolichyl beta-D-mannosyl phosphate + GDP [RHEA:21184]
Member: dolichyl-diphosphooligosaccharide--protein glycotransferase (EC 2.4.99.18). Genes: CapteG179664 (R7V5P9), CapteG166596 (R7V8E3)
  a di-trans,poly-cis-dolichyl diphosphooligosaccharide + L-asparaginyl-[protein] = N(4)-(oligosaccharide-(1->4)-N-acetyl-beta-D-glucosaminyl-(1->4)-N-acetyl-beta-D-glucosaminyl)-L-asparaginyl-[protein] + a di-trans,poly-cis-dolichyl diphosphate + H(+) [RHEA:22980]
Member: galactosylgalactosylxylosylprotein 3-beta-glucuronosyltransferase (EC 2.4.1.135). Genes: CapteG26001 (R7TP24), CapteG130309 (R7TWP2), CapteG3634 (R7UMF9)
  3-O-(beta-D-galactosyl-(1->3)-beta-D-galactosyl-(1->4)-beta-D-xylosyl)-L-seryl-[protein] + UDP-alpha-D-glucuronate = 3-O-(beta-D-GlcA-(1->3)-beta-D-Gal-(1->3)-beta-D-Gal-(1->4)-beta-D-Xyl)-L-seryl-[protein] + UDP + H(+) [RHEA:24168]
Member: GDP-Man:Man2GlcNAc2-PP-dolichol alpha-1,6-mannosyltransferase (EC 2.4.1.257); GDP-Man:Man1GlcNAc2-PP-dolichol alpha-1,3-mannosyltransferase (EC 2.4.1.132). Genes: CapteG229017 (R7UHV4)
  an alpha-D-Man-(1->3)-beta-D-Man-(1->4)-beta-D-GlcNAc-(1->4)-alpha-D-GlcNAc-diphospho-di-trans,poly-cis-dolichol + GDP-alpha-D-mannose = an alpha-D-Man-(1->3)-[alpha-D-Man-(1->6)]-beta-D-Man-(1->4)-beta-D-GlcNAc-(1->4)-alpha-D-GlcNAc-diphospho-di-trans,poly-cis-dolichol + GDP + H(+) [RHEA:29519]
  a beta-D-Man-(1->4)-beta-D-GlcNAc-(1->4)-alpha-D-GlcNAc-diphospho-di-trans,poly-cis-dolichol + GDP-alpha-D-mannose = an alpha-D-Man-(1->3)-beta-D-Man-(1->4)-beta-D-GlcNAc-(1->4)-alpha-D-GlcNAc-diphospho-di-trans,poly-cis-dolichol + GDP + H(+) [RHEA:29515]
Member: GDP-Man:Man3GlcNAc2-PP-dolichol alpha-1,2-mannosyltransferase (EC 2.4.1.131). Genes: CapteG156664 (R7UD46)
  an alpha-D-Man-(1->3)-[alpha-D-Man-(1->6)]-beta-D-Man-(1->4)-beta-D-GlcNAc-(1->4)-alpha-D-GlcNAc-diphospho-di-trans,poly-cis-dolichol + 2 GDP-alpha-D-mannose = an alpha-D-Man-(1->2)-alpha-D-Man-(1->2)-alpha-D-Man-(1->3)-[alpha-D-Man-(1->6)]-beta-D-Man-(1->4)-beta-D-GlcNAc-(1->4)-alpha-D-GlcNAc-diphospho-di-trans,poly-cis-dolichol + 2 GDP + 2 H(+) [RHEA:29523]
Member: dolichyl-P-Man:Man7GlcNAc2-PP-dolichol alpha-1,6-mannosyltransferase (EC 2.4.1.260). Genes: CapteG220190 (R7V1F0)
  an alpha-D-Man-(1->2)-alpha-D-Man-(1->2)-alpha-D-Man-(1->3)-[alpha-D-Man-(1->2)-alpha-D-Man-(1->3)-alpha-D-Man-(1->6)]-beta-D-Man-(1->4)-beta-D-GlcNAc-(1->4)-alpha-D-GlcNAc-diphospho-di-trans,poly-cis-dolichol + a di-trans,poly-cis-dolichyl beta-D-mannosyl phosphate = an alpha-D-Man-(1->2)-alpha-D-Man-(1->2)-alpha-D-Man-(1->3)-[alpha-D-Man-(1->2)-alpha-D-Man-(1->3)-[alpha-D-Man-(1->6)]-alpha-D-Man-(1->6)]-beta-D-Man-(1->4)-beta-D-GlcNAc-(1->4)-alpha-D-GlcNAc-diphospho-di-trans,poly-cis-dolichol + a di-trans,poly-cis-dolichyl phosphate + H(+) [RHEA:29535]
Member. Genes: CapteG147975 (R7TTZ0)
  3-O-[beta-D-Xyl-(1->4)-Rib-ol-P-Rib-ol-P-3-beta-D-GalNAc-(1->3)-beta-D-GlcNAc-(1->4)-(O-6-P-alpha-D-Man)]-Thr-[protein] + UDP-alpha-D-glucuronate = 3-O-[beta-D-GlcA-(1->3)-beta-D-Xyl-(1->4)-Rib-ol-P-Rib-ol-P-3-beta-D-GalNAc-(1->3)-beta-D-GlcNAc-(1->4)-(O-6-P-alpha-D-Man)]-Thr-[protein] + UDP + H(+) [RHEA:46860]
Member: polypeptide N-acetylgalactosaminyltransferase (EC 2.4.1.41). Genes: CapteG228331 (R7V4B6), CapteG197005 (R7V610)
  L-threonyl-[protein] + UDP-N-acetyl-alpha-D-galactosamine = a 3-O-[N-acetyl-alpha-D-galactosaminyl]-L-threonyl-[protein] + UDP + H(+) [RHEA:52424]
  L-seryl-[protein] + UDP-N-acetyl-alpha-D-galactosamine = a 3-O-[N-acetyl-alpha-D-galactosaminyl]-L-seryl-[protein] + UDP + H(+) [RHEA:23956]
Member: ditrans,polycis-polyprenyl diphosphate synthase [(2E,6E)-farnesyl diphosphate specific] (EC 2.5.1.87). Genes: CapteG229076 (X2B1C2)
  n isopentenyl diphosphate + (2E,6E)-farnesyl diphosphate = a di-trans,poly-cis-polyprenyl diphosphate + n diphosphate [RHEA:53008]
Member: dolichyl-phosphate-mannose--protein mannosyltransferase (EC 2.4.1.109). Genes: CapteG152537 (R7TR66), CapteG156082 (R7UI15)
  a di-trans,poly-cis-dolichyl beta-D-mannosyl phosphate + L-threonyl-[protein] = 3-O-(alpha-D-mannosyl)-L-threonyl-[protein] + a di-trans,poly-cis-dolichyl phosphate + H(+) [RHEA:53396]
  a di-trans,poly-cis-dolichyl beta-D-mannosyl phosphate + L-seryl-[protein] = 3-O-(alpha-D-mannosyl)-L-seryl-[protein] + a di-trans,poly-cis-dolichyl phosphate + H(+) [RHEA:17377]
Member. Genes: CapteG154180 (R7V1L9)
  3-O-(alpha-D-mannosyl)-L-threonyl-[protein] + UDP-N-acetyl-alpha-D-glucosamine = 3-O-(N-acetyl-beta-D-glucosaminyl-(1->2)-alpha-D-mannosyl)-L-threonyl-[protein] + UDP + H(+) [RHEA:54128]
Member. Genes: CapteG227323 (R7V1K9)
  N(4)-(alpha-D-Man-(1->2)-alpha-D-Man-(1->2)-alpha-D-Man-(1->3)-[alpha-D-Man-(1->2)-alpha-D-Man-(1->3)-[alpha-D-Man-(1->2)-alpha-D-Man-(1->6)]-alpha-D-Man-(1->6)]-beta-D-Man-(1->4)-beta-D-GlcNAc-(1->4)-beta-D-GlcNAc)-L-asparaginyl-[protein] (N-glucan mannose isomer 9A1,2,3B1,2,3) + UDP-alpha-D-glucose = N(4)-(alpha-D-Glc-(1->3)-alpha-D-Man-(1->2)-alpha-D-Man-(1->2)-alpha-D-Man-(1->3)-[alpha-D-Man-(1->2)-alpha-D-Man-(1->3)-[alpha-D-Man-(1->2)-alpha-D-Man-(1->6)]-alpha-D-Man-(1->6)]-beta-D-Man-(1->4)-beta-D-GlcNAc-(1->4)-beta-D-GlcNAc)-L-asparaginyl-[protein] + UDP + H(+) [RHEA:61304]
Member: peptide-O-fucosyltransferase (EC 2.4.1.221). Genes: CapteG1241 (X1YYJ1)
  L-threonyl-[protein] + GDP-beta-L-fucose = 3-O-(alpha-L-fucosyl)-L-threonyl-[protein] + GDP + H(+) [RHEA:70491]
  L-seryl-[protein] + GDP-beta-L-fucose = 3-O-(alpha-L-fucosyl)-L-seryl-[protein] + GDP + H(+) [RHEA:63644]
Member: polyprenal reductase (EC 1.3.1.94). Genes: CapteG229012 (R7UHU5), CapteG197513 (R7UW84)
  a di-trans,poly-cis-dolichal + NADP(+) = a di-trans,poly-cis-polyprenal + NADPH + H(+) [RHEA:80727]
Other members. Genes: CapteG223611 (R7T319), CapteG224049 (R7T3D7), CapteG189095 (R7T3L8), CapteG185958 (R7T3N4), CapteG155466 (R7T425), CapteG211772 (R7T4K7), CapteG4725 (R7T4Z0), CapteG118680 (R7T611), CapteG164644 (R7T684), CapteG146455 (R7T686), CapteG206155 (R7T6R6), CapteG65214 (R7T6U4), CapteG75820 (R7T727), CapteG88424 (R7T7A2), CapteG67137 (R7T8J9), CapteG75596 (R7T909), CapteG198873 (R7T920), CapteG132069 (R7T9A7), CapteG124056 (R7TA11), CapteG183906 (R7TB29), CapteG76817 (R7TC33), CapteG74631 (R7TCG3), CapteG159283 (R7TCG8), CapteG40726 (R7TD33), CapteG169550 (R7TDM2), CapteG65511 (R7TE22), CapteG169737 (R7TF61), CapteG65241 (R7TFA6), CapteG45295 (R7TFI2), CapteG92579 (R7TFK7), CapteG217377 (R7TFS0), CapteG137470 (R7THU7), CapteG37345 (R7TJ68), CapteG180697 (R7TJC5), CapteG116453 (R7TK50), CapteG190219 (R7TL63), CapteG178673 (R7TLD1), CapteG143373 (R7TM77), CapteG124454 (R7TM90), CapteG120385 (R7TN88), CapteG180320 (R7TNY7), CapteG115898 (R7TPU7), CapteG113412 (R7TQ28), CapteG75687 (R7TQA1), CapteG99666 (R7TQK4), CapteG49636 (R7TQP4), CapteG80347 (R7TR29), CapteG45615 (R7TR85), CapteG139119 (R7TTW6), CapteG80749 (R7TU06), CapteG144760 (R7TU80), CapteG119285 (R7TUM8), CapteG129664 (R7TUU5), CapteG24551 (R7TVB3), CapteG210126 (R7TVJ3), CapteG205606 (R7TX42), CapteG101695 (R7TXV3), CapteG36041 (R7TZ39), CapteG37310 (R7TZZ0), CapteG74498 (R7U0A8), CapteG36020 (R7U0D7), CapteG179280 (R7U0E9), CapteG203292 (R7U156), CapteG41243 (R7U1F2), CapteG126510 (R7U224), CapteG195208 (R7U2D2), CapteG151385 (R7U2J6), CapteG57959 (R7U3D0), CapteG162646 (R7U3I4), CapteG190622 (R7U492), CapteG123644 (R7U5I3), CapteG66605 (R7U600), CapteG203169 (R7U6M9), CapteG140956 (R7U6Q7), CapteG191310 (R7U7E3), CapteG65318 (R7U7K1), CapteG40679 (R7U7W8), CapteG25043 (R7U7Z5), CapteG25042 (R7U8P7), CapteG142220 (R7U8U1), CapteG192469 (R7U988), CapteG145346 (R7U9P4), CapteG99091 (R7UAF0), CapteG116228 (R7UAI3), CapteG134381 (R7UB49), CapteG40060 (R7UB91), CapteG208014 (R7UBH5), CapteG206598 (R7UBI7), CapteG139854 (R7UC27), CapteG45019 (R7UCI1), CapteG90205 (R7UCM0), CapteG80587 (R7UD73), CapteG187602 (R7UDS7), CapteG143979 (R7UFC8), CapteG82789 (R7UFN8), CapteG48523 (R7UFZ5), CapteG228146 (R7UGG1), CapteG221717 (R7UGX0), CapteG92231 (R7UH06), CapteG139146 (R7UH18), CapteG145592 (R7UHH2), CapteG229009 (R7UHT6), CapteG120726 (R7UIV6), CapteG116007 (R7UJ83), CapteG90674 (R7UK15), CapteG129035 (R7UL00), CapteG158241 (R7ULS7), CapteG187827 (R7ULX7), CapteG228957 (R7UM28), CapteG211675 (R7UM91), CapteG197105 (R7UMF7), CapteG81669 (R7UMW9), CapteG188083 (R7UNE4), CapteG153741 (R7UNV0), CapteG152304 (R7UNV1), CapteG184129 (R7UNY8), CapteG210233 (R7UPA4), CapteG36658 (R7UPE6), CapteG110767 (R7UPU0), CapteG64132 (R7UPZ7), CapteG93742 (R7UQ87), CapteG206632 (R7UQC2), CapteG145523 (R7UQE1), CapteG181863 (R7UQJ1), CapteG95277 (R7UQX5), CapteG76756 (R7URQ5), CapteG135613 (R7USA5), CapteG192523 (R7USW9), CapteG74799 (R7UTF9), CapteG40691 (R7UU57), CapteG35181 (R7UUY7), CapteG64958 (R7UVF1), CapteG93861 (R7UVQ7), CapteG200685 (R7UW81), CapteG154349 (R7UWG0), CapteG120554 (R7UWK7), CapteG169618 (R7UWR2), CapteG131287 (R7UX20), CapteG172884 (R7UX84), CapteG185422 (R7UXI5), CapteG134481 (R7UXJ1), CapteG77069 (R7UZJ8), CapteG75666 (R7UZW2), CapteG75607 (R7V0G4), CapteG44978 (R7V0K4), CapteG41552 (R7V0M3), CapteG135020 (R7V0N1), CapteG96186 (R7V185), CapteG176696 (R7V1Y2), CapteG200121 (R7V2H8), CapteG99760 (R7V307), CapteG136766 (R7V321), CapteG146283 (R7V345), CapteG141755 (R7V362), CapteG75574 (R7V371), CapteG200127 (R7V3E1), CapteG176711 (R7V3G4), CapteG93781 (R7V418), CapteG131406 (R7V441), CapteG75881 (R7V4I9), CapteG171248 (R7V529), CapteG75790 (R7V5S6), CapteG65307 (R7V6H1), CapteG94631 (R7V6P1), CapteG44827 (R7V6R1), CapteG132452 (R7V7E5), CapteG219917 (R7V7V2), CapteG35892 (R7V8B8), CapteG224548 (R7V963), CapteG74756 (R7V994), CapteG96185 (R7V995), CapteG174456 (R7V9G9), CapteG57463 (R7V9P8), CapteG215776 (R7VBA9), CapteG199128 (R7VCD1), CapteG4255 (R7VCV1), CapteG46127 (R7VDF9), CapteG199127 (R7VE70), CapteG65003 (R7VE89), CapteG79000 (R7VEE3), CapteG146582 (R7VET2), CapteG97736 (R7VFF3), CapteG133973 (R7VFL4), CapteG65217 (R7VFN8), CapteG178397 (R7VFQ5), CapteG126629 (R7VH33), CapteG197701 (R7VHG0), CapteG185759 (R7VHG9), CapteG114338 (R7VHN4), CapteG210720 (R7VI20), CapteG147326 (R7VIP3), CapteG147329 (R7VJ88), CapteG114059 (R7VKD1), CapteG36025 (R7VLA4), CapteG218521 (R7VM31), CapteG111283 (X1YV05), CapteG37626 (X2B3C4), CapteG75839 (X2B8R5), CapteG76739 (X2B8V8), CapteG93071 (X2BBV2), CapteG93240 (X2BBW8)
